Dimethylallyl diphosphate biosynthesis in Geodermatophilus dictyosporus

Class: Isoprenoid biosynthesis. Proteins placed by automatic annotation (unreviewed entries).

Sub-pathway: dimethylallyl diphosphate from (2E)-4-hydroxy-3-methylbutenyl diphosphate
Step 1 of 1: 4-hydroxy-3-methylbut-2-enyl diphosphate reductase (EC 1.17.7.4). Genes: ispH (SAMN05660464_2681, A0A1I5NUJ2)
  dimethylallyl diphosphate + 2 oxidized [2Fe-2S]-[ferredoxin] + H2O = (2E)-4-hydroxy-3-methylbut-2-enyl diphosphate + 2 reduced [2Fe-2S]-[ferredoxin] + 2 H(+) [RHEA:24825]
  isopentenyl diphosphate + 2 oxidized [2Fe-2S]-[ferredoxin] + H2O = (2E)-4-hydroxy-3-methylbut-2-enyl diphosphate + 2 reduced [2Fe-2S]-[ferredoxin] + 2 H(+) [RHEA:24488]

Sub-pathway: dimethylallyl diphosphate from isopentenyl diphosphate
Step 1 of 1: isopentenyl-diphosphate Delta-isomerase (EC 5.3.3.2). Genes: idi (SAMN05660464_3628, A0A1I5RNF8)
  isopentenyl diphosphate = dimethylallyl diphosphate [RHEA:23284]
